# Chromatin organisation > post-translational histone modification > histone lysine methylation > JmjC group histone demethylase activities > histone demethylase (PKDM7)

Organism: Tripterygium wilfordii
Source: MapMan bin assignment (PLAZA 5.0)

Genes assigned to this bin (4):
- TWI75G0425
- TWI63G1778
- TWI15G0317
- TWI36G0726

Identifier: 12.3.3.8.4
Parent bin: Chromatin organisation > post-translational histone modification > histone lysine methylation > JmjC group histone demethylase activities
